Organism: Micromonospora mirobrigensis. Proteins placed by automatic annotation (unreviewed entries).

Sub-pathway: sirohydrochlorin from precorrin-2
Step 1 of 1: precorrin-2 dehydrogenase (EC 1.3.1.76). Genes: GA0070564_10372 (A0A1C4XH06)
  precorrin-2 + NAD(+) = sirohydrochlorin + NADH + 2 H(+) [RHEA:15613]

Pathway: siroheme biosynthesis (porphyrin-containing compound metabolism) in Micromonospora mirobrigensis.
